One subsystem of EMBL GEMs Bergeriella denitrificans NBRC 102155, a genome-scale metabolic model of Bergeriella denitrificans NBRC 102155: 5 reactions and 5 genes.
The model file names no subsystems; reactions are grouped by the subsystem or pathway that their identifiers have in BiGG, VMH, KEGG or MetaCyc, so a group may be only a fragment of its pathway.

reaction | equation | compartment | EC | gene rule | PMID
Lacaldehyde reductase (R-propane-1,2-diol forming) | H+ + D-Lactaldehyde + Nicotinamide adenine dinucleotide - reduced <=> (R)-Propane-1,2-diol + Nicotinamide adenine dinucleotide | cytosol | 1.1.1.77 | WP_066078276.1 | -
Methylglyoxal synthase | Dihydroxyacetone phosphate => Methylglyoxal + Phosphate | cytosol | 4.2.3.3 | none (spontaneous) | -
Aldose reductase (methylglyoxal) | H+ + Methylglyoxal + Nicotinamide adenine dinucleotide phosphate - reduced => Acetol + Nicotinamide adenine dinucleotide phosphate | cytosol | 1.1.1.- | WP_066077533.1 | -
Lactoylglutathione lyase | Reduced glutathione + Methylglyoxal => (R)-S-Lactoylglutathione | cytosol | 4.4.1.5 | WP_066078391.1 | -
Hydroxyacylglutathione hydrolase | H2O + (R)-S-Lactoylglutathione => Reduced glutathione + H+ + D-Lactate | cytosol | 3.1.2.6 | WP_066078441.1 or WP_066080249.1 | -

Subsystem: Methylglyoxal Metabolism